A KEGG organism pathway
Organism: Lacticaseibacillus styriensis (Prokaryotes > Bacteria > Bacilli > Lacticaseibacillus)
The steps and any description are KEGG's general ones. This genome's genes are matched to them by orthology.
Only part of this genome's gene assignments is listed here.

[Reactions]
  L-Glutamate <=> Ammonia. L-Glutamate + NADP+ + H2O <=> 2-Oxoglutarate + Ammonia + NADPH + H+ (R00248, EC 1.4.1.4). Catalysed by glutamate dehydrogenase (NADP+): gdhA (LACSTY_000513).

This pathway is Nitrogen metabolism - Lacticaseibacillus styriensis.
KEGG pathway lsb00910
Class: Metabolism > Energy metabolism
